Organism: Halococcus hamelinensis 100A6. Proteins placed by automatic annotation (unreviewed entries).

Sub-pathway: L-seryl-tRNA(Sec) from L-serine and tRNA(Sec)
Step 1 of 1: serine--tRNA ligase (EC 6.1.1.11). Genes: serS (C447_03871, M0M4L1)
  tRNA(Ser) + L-serine + ATP = L-seryl-tRNA(Ser) + AMP + diphosphate + H(+) [RHEA:12292]
  tRNA(Sec) + L-serine + ATP = L-seryl-tRNA(Sec) + AMP + diphosphate + H(+) [RHEA:42580]

Pathway: selenocysteinyl-tRNA(Sec) biosynthesis (aminoacyl-trna biosynthesis) in Halococcus hamelinensis 100A6.
